Organism: Brassica oleracea
Source: MapMan bin assignment (PLAZA 5.0)

Genes assigned to this bin (1):
- BolC3t16451H

MapMan bin: RNA processing > RNA modification > mRNA methylation > adenosine N6-methylation > adenosine N6-methyltransferase complex > regulatory component VIR
Identifier: 16.5.8.1.1.4
Parent bin: RNA processing > RNA modification > mRNA methylation > adenosine N6-methylation > adenosine N6-methyltransferase complex
